Organism: Bos taurus

Inferred computationally, by protein orthology, from the curated human pathway; names of forms and residue numbers follow that pathway's proteins.

Steps, following the curated links (steps without a link are placed after those that make their inputs):

(1) HMOX1 localizes to the mitochondrion
Equation: HMOX1 dimer [endoplasmic reticulum membrane] => HMOX1 dimer [mitochondrial outer membrane]
Where:
  HMOX1 dimer = complex of 2 HMOX1
References, PMID: 16672635

(2) HM13 cleaves HMOX1 dimer
Equation: HMOX1 dimer [endoplasmic reticulum membrane] => 2 HMOX1 [cytosol]
Catalysed by: HM13 [endoplasmic reticulum membrane], aspartic endopeptidase activity, intramembrane cleaving (EC 3.4.23)
References, PMID: 24958774, 29155886
Next: step 3

(3) HMOX1 localizes to the nucleus
Equation: HMOX1 [cytosol] => HMOX1 [nucleoplasm]
References, PMID: 17430897

Participating genes (2): HM13, HMOX1

These steps make up the pathway: Regulation of HMOX1 expression and activity
Reactome R-BTA-9707587; GO: cellular response to oxidative stress (GO:0034599)

Parent pathway: Cytoprotection by HMOX1

References, PMID: 29775961, 16601269, 32849503, 29155886